Organism: Fluviibacter phosphoraccumulans. Proteins placed by automatic annotation (unreviewed entries).

Sub-pathway: (R)-lactate from methylglyoxal
Step 1 of 2: lactoylglutathione lyase (EC 4.4.1.5). Genes: gloA (ICHIAU1_14960, A0A679HWG1)
  (R)-S-lactoylglutathione = methylglyoxal + glutathione [RHEA:19069]
Step 2 of 2: hydroxyacylglutathione hydrolase (EC 3.1.2.6). Genes: gloB (ICHIAU1_18410, A0A679HXD7)
  an S-(2-hydroxyacyl)glutathione + H2O = a 2-hydroxy carboxylate + glutathione + H(+) [RHEA:21864]

Pathway: methylglyoxal degradation (secondary metabolite metabolism) in Fluviibacter phosphoraccumulans.
